Coenzyme metabolism > iron-sulfur cluster assembly machinery > mitochondrial ISC system > assembly phase > assembly factor (ISD11)
Erigeron canadensis, MapMan bin assignment (PLAZA 5.0)

Identifier: 7.11.2.1.4
Parent bin: Coenzyme metabolism > iron-sulfur cluster assembly machinery > mitochondrial ISC system > assembly phase

Genes assigned to this bin (1):
- ECA246G5156
